ATP-binding cassette sub-family C member 8 (Probable multidrug resistance-associated protein lethal(2)03659, l(2)03659, UniProt Q9V572)

Organism: Drosophila melanogaster

Transport
Potassium: Pancreas, Beta cell, Cytoplasm => Extracellular Space; transporter in Pancreas, Beta cell, Cell Membrane

Function
Vital for development.